Urea degradation in Chitinophaga flava

Class: Nitrogen metabolism. Proteins placed by automatic annotation (unreviewed entries).

Sub-pathway: CO(2) and NH(3) from urea (urease route)
Step 1 of 1: urease (EC 3.5.1.5). Genes: ureC (DF182_20075, A0A365XR76), ureB (DF182_20070, A0A365XR88), ureA (DF182_20065, A0A365XS49)
  urea + 2 H2O + H(+) = hydrogencarbonate + 2 NH4(+) [RHEA:20557]
